One subsystem of phaeogem Hapterophycus canaliculatus MALE, a genome-scale metabolic model of Hapterophycus canaliculatus: 4 reactions and 80 genes.

reaction | equation | compartment | EC | gene rule | PMID
phytol dehydrogenase | phytol + NAD+ => phytenal + NADH + H+ | cytosol | - | (H_canaliculatus_M_contigs20162_1_1) or (H_canaliculatus_M_contigs28663_1_1) or (H_canaliculatus_M_contigs1992_1_1) or (H_canaliculatus_M_contigs6870_1_1 and H_canaliculatus_M_contigs27233_1_1) or (H_canaliculatus_M_contigs16118_1_1) or (H_canaliculatus_M_contigs6870_1_1) or (H_canaliculatus_M_contigs27233_1_1) or (H_canaliculatus_M_contigs40404_1_1) or (H_canaliculatus_M_contigs66230_1_1) or (H_canaliculatus_M_contigs5152_1_1 and H_canaliculatus_M_contigs8631_1_1) or (H_canaliculatus_M_contigs8631_1_1) or (H_canaliculatus_M_contigs22592_1_2) or (H_canaliculatus_M_contigs6978_2_1 and H_canaliculatus_M_contigs20162_1_1 and H_canaliculatus_M_contigs1992_1_1) or (H_canaliculatus_M_contigs31364_1_1) or (H_canaliculatus_M_contigs443_1_1) or (H_canaliculatus_M_contigs18084_1_1) or (H_canaliculatus_M_contigs6870_1_1 and H_canaliculatus_M_contigs65872_1_1 and H_canaliculatus_M_contigs27233_1_1) or (H_canaliculatus_M_contigs6978_2_1) or (H_canaliculatus_M_contigs16118_1_1 and H_canaliculatus_M_contigs5152_1_1 and H_canaliculatus_M_contigs8631_1_1) or (H_canaliculatus_M_contigs65872_1_1) or (H_canaliculatus_M_contigs75203_1_1) | -
RXN66-479 | phytenal + NAD+ + H2O => phytenate + NADH + 2 H+ | cytosol | - | (H_canaliculatus_M_contigs39_1_1 and H_canaliculatus_M_contigs39139_1_1) or (H_canaliculatus_M_contigs18520_1_1) or (H_canaliculatus_M_contigs201_4_1) or (H_canaliculatus_M_contigs19065_1_1 and H_canaliculatus_M_contigs5431_1_1 and H_canaliculatus_M_contigs10575_1_1 and H_canaliculatus_M_contigs69244_1_1 and H_canaliculatus_M_contigs14629_1_1) or (H_canaliculatus_M_contigs21655_1_1) or (H_canaliculatus_M_contigs69244_1_1 and H_canaliculatus_M_contigs14629_1_1) or (H_canaliculatus_M_contigs18869_1_1) or (H_canaliculatus_M_contigs18869_1_1 and H_canaliculatus_M_contigs21006_1_2) or (H_canaliculatus_M_contigs5431_1_1 and H_canaliculatus_M_contigs19065_1_1) or (H_canaliculatus_M_contigs4012_1_1) or (H_canaliculatus_M_contigs46828_1_1 and H_canaliculatus_M_contigs18520_1_1) or (H_canaliculatus_M_contigs1142_1_1 and H_canaliculatus_M_contigs22475_2_2) or (H_canaliculatus_M_contigs14629_1_1) or (H_canaliculatus_M_contigs23484_2_1 and H_canaliculatus_M_contigs22382_1_1 and H_canaliculatus_M_contigs23427_1_1) or (H_canaliculatus_M_contigs13198_1_1) or (H_canaliculatus_M_contigs69244_1_1) or (H_canaliculatus_M_contigs10575_1_1) or (H_canaliculatus_M_contigs19065_1_1) or (H_canaliculatus_M_contigs21609_1_1) or (H_canaliculatus_M_contigs37373_1_1 and H_canaliculatus_M_contigs272_2_1) or (H_canaliculatus_M_contigs272_2_1) or (H_canaliculatus_M_contigs57639_1_1) or (H_canaliculatus_M_contigs46828_1_1) or (H_canaliculatus_M_contigs39_1_1) or (H_canaliculatus_M_contigs21655_1_1 and H_canaliculatus_M_contigs4012_1_1) or (H_canaliculatus_M_contigs40547_1_1) or (H_canaliculatus_M_contigs69244_1_1 and H_canaliculatus_M_contigs10575_1_1 and H_canaliculatus_M_contigs14629_1_1) or (H_canaliculatus_M_contigs5431_1_1) | -
phytenoyl-CoA synthetase | phytenate + ATP + coenzyme A => phytenoyl-CoA + AMP + diphosphate | cytosol | - | (H_canaliculatus_M_contigs5125_1_1) or (H_canaliculatus_M_contigs30181_1_2 and H_canaliculatus_M_contigs14469_1_1) or (H_canaliculatus_M_contigs36456_1_1 and H_canaliculatus_M_contigs54451_1_1) or (H_canaliculatus_M_contigs42983_1_1 and H_canaliculatus_M_contigs5125_1_1 and H_canaliculatus_M_contigs34446_1_1 and H_canaliculatus_M_contigs34446_2_1 and H_canaliculatus_M_contigs71446_1_1 and H_canaliculatus_M_contigs5125_2_1 and H_canaliculatus_M_contigs51313_1_1 and H_canaliculatus_M_contigs4141_1_1) or (H_canaliculatus_M_contigs8298_1_2) or (H_canaliculatus_M_contigs8226_1_1) or (H_canaliculatus_M_contigs17794_1_1 and H_canaliculatus_M_contigs12461_1_1 and H_canaliculatus_M_contigs45440_1_1) or (H_canaliculatus_M_contigs17794_1_1 and H_canaliculatus_M_contigs12461_1_1 and H_canaliculatus_M_contigs6438_1_1 and H_canaliculatus_M_contigs45440_1_1) or (H_canaliculatus_M_contigs8298_1_2 and H_canaliculatus_M_contigs14952_1_1 and H_canaliculatus_M_contigs39500_1_1 and H_canaliculatus_M_contigs44324_1_1) or (H_canaliculatus_M_contigs4141_1_1) or (H_canaliculatus_M_contigs936_3_2) or (H_canaliculatus_M_contigs27990_1_1) or (H_canaliculatus_M_contigs52094_1_1) or (H_canaliculatus_M_contigs6438_1_1) or (H_canaliculatus_M_contigs17794_1_1) or (H_canaliculatus_M_contigs39500_1_1) or (H_canaliculatus_M_contigs12461_1_1) or (H_canaliculatus_M_contigs44324_1_1) or (H_canaliculatus_M_contigs42983_1_1) or (H_canaliculatus_M_contigs34446_2_1 and H_canaliculatus_M_contigs71446_1_1) or (H_canaliculatus_M_contigs51313_1_1) or (H_canaliculatus_M_contigs23146_1_1 and H_canaliculatus_M_contigs27990_1_1) or (H_canaliculatus_M_contigs14952_1_1) or (H_canaliculatus_M_contigs73545_1_1) or (H_canaliculatus_M_contigs20833_2_1) or (H_canaliculatus_M_contigs1827_2_1) | -
RXN66-482 | phytenoyl-CoA + NADPH + H+ => phytanoyl-CoA + NADP+ | cytosol | - | (H_canaliculatus_M_contigs44600_1_1) or (H_canaliculatus_M_contigs13093_1_1) or (H_canaliculatus_M_contigs28239_1_1) or (H_canaliculatus_M_contigs41387_1_1) or (H_canaliculatus_M_contigs33702_1_1) or (H_canaliculatus_M_contigs14895_1_1) or (H_canaliculatus_M_contigs40760_1_1) or (H_canaliculatus_M_contigs26752_1_1) or (H_canaliculatus_M_contigs33191_1_1) or (H_canaliculatus_M_contigs70869_1_1 and H_canaliculatus_M_contigs44600_1_1) | -

Genes: H_canaliculatus_M_contigs20162_1_1, H_canaliculatus_M_contigs28663_1_1, H_canaliculatus_M_contigs1992_1_1, H_canaliculatus_M_contigs6870_1_1, H_canaliculatus_M_contigs27233_1_1, H_canaliculatus_M_contigs16118_1_1, H_canaliculatus_M_contigs40404_1_1, H_canaliculatus_M_contigs66230_1_1, H_canaliculatus_M_contigs5152_1_1, H_canaliculatus_M_contigs8631_1_1, H_canaliculatus_M_contigs22592_1_2, H_canaliculatus_M_contigs6978_2_1, H_canaliculatus_M_contigs31364_1_1, H_canaliculatus_M_contigs443_1_1, H_canaliculatus_M_contigs18084_1_1, H_canaliculatus_M_contigs65872_1_1, H_canaliculatus_M_contigs75203_1_1, H_canaliculatus_M_contigs39_1_1, H_canaliculatus_M_contigs39139_1_1, H_canaliculatus_M_contigs18520_1_1, H_canaliculatus_M_contigs201_4_1, H_canaliculatus_M_contigs19065_1_1, H_canaliculatus_M_contigs5431_1_1, H_canaliculatus_M_contigs10575_1_1, H_canaliculatus_M_contigs69244_1_1, H_canaliculatus_M_contigs14629_1_1, H_canaliculatus_M_contigs21655_1_1, H_canaliculatus_M_contigs18869_1_1, H_canaliculatus_M_contigs21006_1_2, H_canaliculatus_M_contigs4012_1_1, H_canaliculatus_M_contigs46828_1_1, H_canaliculatus_M_contigs1142_1_1, H_canaliculatus_M_contigs22475_2_2, H_canaliculatus_M_contigs23484_2_1, H_canaliculatus_M_contigs22382_1_1, H_canaliculatus_M_contigs23427_1_1, H_canaliculatus_M_contigs13198_1_1, H_canaliculatus_M_contigs21609_1_1, H_canaliculatus_M_contigs37373_1_1, H_canaliculatus_M_contigs272_2_1, H_canaliculatus_M_contigs57639_1_1, H_canaliculatus_M_contigs40547_1_1, H_canaliculatus_M_contigs5125_1_1, H_canaliculatus_M_contigs30181_1_2, H_canaliculatus_M_contigs14469_1_1, H_canaliculatus_M_contigs36456_1_1, H_canaliculatus_M_contigs54451_1_1, H_canaliculatus_M_contigs42983_1_1, H_canaliculatus_M_contigs34446_1_1, H_canaliculatus_M_contigs34446_2_1, H_canaliculatus_M_contigs71446_1_1, H_canaliculatus_M_contigs5125_2_1, H_canaliculatus_M_contigs51313_1_1, H_canaliculatus_M_contigs4141_1_1, H_canaliculatus_M_contigs8298_1_2, H_canaliculatus_M_contigs8226_1_1, H_canaliculatus_M_contigs17794_1_1, H_canaliculatus_M_contigs12461_1_1, H_canaliculatus_M_contigs45440_1_1, H_canaliculatus_M_contigs6438_1_1, H_canaliculatus_M_contigs14952_1_1, H_canaliculatus_M_contigs39500_1_1, H_canaliculatus_M_contigs44324_1_1, H_canaliculatus_M_contigs936_3_2, H_canaliculatus_M_contigs27990_1_1, H_canaliculatus_M_contigs52094_1_1, H_canaliculatus_M_contigs23146_1_1, H_canaliculatus_M_contigs73545_1_1, H_canaliculatus_M_contigs20833_2_1, H_canaliculatus_M_contigs1827_2_1, H_canaliculatus_M_contigs44600_1_1, H_canaliculatus_M_contigs13093_1_1, H_canaliculatus_M_contigs28239_1_1, H_canaliculatus_M_contigs41387_1_1, H_canaliculatus_M_contigs33702_1_1, H_canaliculatus_M_contigs14895_1_1, H_canaliculatus_M_contigs40760_1_1, H_canaliculatus_M_contigs26752_1_1, H_canaliculatus_M_contigs33191_1_1, H_canaliculatus_M_contigs70869_1_1

Subsystem: phytol degradation